Flagellar assembly - Pseudodesulfovibrio piezophilus
KEGG pathway dpi02040
Organism: Pseudodesulfovibrio piezophilus (Prokaryotes > Bacteria > Thermodesulfobacteriota > Pseudodesulfovibrio)
Genes are placed on KEGG's reference pathway by orthology. The organism may not use every step.
Class: Cellular Processes > Cell motility

[Genes]
* fliE (BN4_20284): Flagellar hook-basal body complex protein fliE [K02408]
* BN4_20283: Flagellar M-ring protein FliF [K02409]
* BN4_20282: Flagellar motor switch protein FliG [K02410]
* BN4_20281: H+transporting two-sector ATPase E subunit [K02411]
* fliI (BN4_20280): Flagellum-specific ATP synthase [K02412; EC 7.4.2.8]
* BN4_11953: Flagellar export protein FliJ [K02413]
* BN4_12588: Flagellar hook-length control protein [K02414]
* fliL (BN4_10178): Flagellar basal body-associated protein FliL [K02415]
* BN4_12010: Flagellar basal body-associated protein FliL [K02415]
* fliM (BN4_10513): Flagellar motor switch protein FliM [K02416]
* fliN (BN4_12011): Flagellar motor switch protein FliN [K02417]
* BN4_12012: Flagellar biosynthesis protein FliO [K02418]
* fliP (BN4_12013): Flagellar biosynthetic protein fliP [K02419]
* fliQ (BN4_12014): Flagellar biosynthetic protein FliQ [K02420]
* fliR (BN4_10185): Flagellar biosynthetic protein fliR [K02421]
* flhA (BN4_10183): flagellar export pore protein [K02400]
* flhB (BN4_10184): Type III secretion exporter [K02401]
* flgA (BN4_10759): Flagella basal body P-ring formation protein FlgA [K02386]
* BN4_20286: Flagellar basal-body rod protein FlgB [K02387]
* flgC (BN4_20285): Flagellar basal-body rod protein flgC [K02388]
* BN4_12267: Flagellar hook capping protein [K02389]
* BN4_12587: Flagellar hook capping protein [K02389]
* BN4_12266: conserved protein of unknown function [K02390]
* BN4_12412: conserved protein of unknown function [K02390]
* BN4_12585: conserved protein of unknown function [K02390]
* flgF (BN4_10762): Flagellar basal-body rod protein FlgF [K02391]
* flgG (BN4_10761): Flagellar basal-body rod protein flgG [K02392]
* flgH (BN4_10758): Flagellar L-ring protein [K02393]
* flgI (BN4_10757): flagellar basal body P-ring protein [K02394]
* flgJ (BN4_10756): muramidase, Rod binding protein [K02395]
* flgK (BN4_10754): Flagellar hook-associated protein FlgK [K02396]
* BN4_12265: Flagellar hook-associated protein FlgK [K02396]
* flgL (BN4_10753): Flagellar hook-associated protein 3 [K02397]
* BN4_12264: Flagellar hook-associated protein 3 [K02397]
* fliC (BN4_11926): Flagellin domain protein [K02406]
* fliC (BN4_12269): Flagellin domain protein [K02406]
* fliC (BN4_20525): Flagellin [K02406]
* BN4_12263: Flagellar hook-associated 2 domain protein [K02407]
* fliD (BN4_20524): Flagellar hook-associated 2 domain protein [K02407]
* fliS (BN4_20523): Flagellar protein FliS [K02422]
* BN4_10226: MotA/TolQ/ExbB proton channel [K02556]
* BN4_10261: MotA/TolQ/ExbB proton channel [K02556]
* pomA (BN4_10425): Chemotaxis protein PomA [K02556]
* pomA (BN4_12007): Chemotaxis protein PomA [K02556]
* ompA (BN4_10225): OmpA/MotB domain protein [K02557]
* BN4_10262: OmpA/MotB domain protein [K02557]
* BN4_10426: OmpA/MotB domain protein [K02557]
* BN4_10427: OmpA/MotB domain protein [K02557]
* BN4_12008: OmpA/MotB domain protein [K02557]
* BN4_12009: OmpA/MotB domain protein [K02557]
* flgM (BN4_10750): Anti-sigma-28 factor, FlgM [K02398]
* rpoD (BN4_10520): RNA polymerase sigma factor rpoD [K03086]
* rpoN (BN4_10549): RNA polymerase, sigma 54 subunit, RpoN [K03092]
* fliA (BN4_10180): RNA polymerase sigma factor for flagellar operon [K02405]
